Trehalose biosynthesis in Micrococcus terreus

Class: Glycan biosynthesis. Proteins placed by automatic annotation (unreviewed entries).

Member: trehalose-phosphatase (EC 3.1.3.12). Genes: SAMN04487966_106151 (A0A1I7MMZ2)
  alpha,alpha-trehalose 6-phosphate + H2O = alpha,alpha-trehalose + phosphate [RHEA:23420]
Other members. Genes: SAMN04487966_106160 (A0A1I7MN14)
